Organism: Gallus gallus

Inferred computationally, by protein orthology, from the curated human pathway; names of forms and residue numbers follow that pathway's proteins.

Steps (the source gives no order; links and order are inferred where one step's product is used by another):

Step 1. Secretion of collagens
Equation: Collagens and tropocollagens:Serpin H1 [endoplasmic reticulum lumen] => Collagens and tropocollagens [extracellular region] + SERPINH1 [endoplasmic reticulum lumen]
Where:
  Collagens and tropocollagens:Serpin H1 = complex of Collagens and tropocollagens, SERPINH1
  Collagens and tropocollagens = any of Fibrillar procollagen triple helices, Non-fibrillar collagens
  Fibrillar procollagen triple helices = any of C-linked procollagen type III trimer, C-linked procollagen alpha-1(V)X2 alpha-2(V) trimer, C-linked procollagen type XXVII trimer
  C-linked procollagen type III trimer = complex of 3 3x4Hyp-3Hyp-GalHyl-COL3A1(24-1466)
  3x4Hyp-3Hyp-GalHyl-COL3A1(24-1466): with 3 x (2S,4R)-4-hydroxyproline, (2S,3S)-3-hydroxyproline, O5-galactosyl-L-hydroxylysine
  C-linked procollagen alpha-1(V)X2 alpha-2(V) trimer = complex of 3x4Hyp-3Hyp-GalHyl-COL5A2(27-1499), 2 3x4Hyp-3Hyp-GalHyl-COL5A1(38-1838)
  3x4Hyp-3Hyp-GalHyl-COL5A2(27-1499): with 3 x (2S,4R)-4-hydroxyproline, (2S,3S)-3-hydroxyproline, O5-galactosyl-L-hydroxylysine
  3x4Hyp-3Hyp-GalHyl-COL5A1(38-1838): with 3 x (2S,4R)-4-hydroxyproline, (2S,3S)-3-hydroxyproline, O5-galactosyl-L-hydroxylysine
  C-linked procollagen type XXVII trimer = complex of 3 3x4Hyp-3Hyp-GalHyl-COL27A1(42-1860)
  3x4Hyp-3Hyp-GalHyl-COL27A1(42-1860): with 3 x (2S,4R)-4-hydroxyproline, (2S,3S)-3-hydroxyproline, O5-galactosyl-L-hydroxylysine
  Non-fibrillar collagens = any of C-linked procollagen type IV trimers, C-linked procollagen type IX trimer, C-linked procollagen type X trimer, C-linked procollagen type XII trimer, C-linked procollagen type XIV trimer, C-linked procollagen type XVI trimer, C-linked procollagen type XVIII trimer, C-linked procollagen type XIX trimer, C-linked procollagen type XX trimer, C-linked procollagen type XXI trimer, C-linked procollagen type XXII trimer, C-linked procollagen type XXVIII trimer
  C-linked procollagen type IV trimers = any of C-linked procollagen alpha-1(IV)X2 alpha-2(IV) trimer, C-linked procollagen alpha-5(IV)X2 alpha-6(IV) trimer
  C-linked procollagen alpha-1(IV)X2 alpha-2(IV) trimer = complex of 2 3x4Hyp-3Hyp-GalHyl-COL4A1(28-1669), 3x4Hyp-3Hyp-GalHyl-COL4A2(26-1712)
  3x4Hyp-3Hyp-GalHyl-COL4A1(28-1669): with 3 x (2S,4R)-4-hydroxyproline, (2S,3S)-3-hydroxyproline, O5-galactosyl-L-hydroxylysine
  3x4Hyp-3Hyp-GalHyl-COL4A2(26-1712): with 3 x (2S,4R)-4-hydroxyproline, (2S,3S)-3-hydroxyproline, O5-galactosyl-L-hydroxylysine
  C-linked procollagen alpha-5(IV)X2 alpha-6(IV) trimer = complex of 3x4Hyp-3Hyp-GalHyl-COL4A6, 2 3x4Hyp-3Hyp-GalHyl-COL4A5
  3x4Hyp-3Hyp-GalHyl-COL4A6: with 3 x (2S,4R)-4-hydroxyproline, (2S,3S)-3-hydroxyproline, O5-galactosyl-L-hydroxylysine
  3x4Hyp-3Hyp-GalHyl-COL4A5: with 3 x (2S,4R)-4-hydroxyproline, (2S,3S)-3-hydroxyproline, O5-galactosyl-L-hydroxylysine
  C-linked procollagen type IX trimer = complex of 3x4Hyp-3Hyp-GalHyl-COL9A1 (LOC416696), 3x4Hyp-3Hyp-GalHyl-COL9A2, 3x4Hyp-3Hyp-GalHyl-COL9A3
  3x4Hyp-3Hyp-GalHyl-COL9A1 (LOC416696): with 3 x (2S,4R)-4-hydroxyproline, (2S,3S)-3-hydroxyproline, O5-galactosyl-L-hydroxylysine
  3x4Hyp-3Hyp-GalHyl-COL9A2: with 3 x (2S,4R)-4-hydroxyproline, (2S,3S)-3-hydroxyproline, O5-galactosyl-L-hydroxylysine
  3x4Hyp-3Hyp-GalHyl-COL9A3: with (2S,3S)-3-hydroxyproline, 3 x (2S,4R)-4-hydroxyproline, O5-galactosyl-L-hydroxylysine
  C-linked procollagen type X trimer = complex of 3 3x4Hyp-3Hyp-GalHyl-COL10A1
  3x4Hyp-3Hyp-GalHyl-COL10A1: with 3 x (2S,4R)-4-hydroxyproline, (2S,3S)-3-hydroxyproline, O5-galactosyl-L-hydroxylysine
  C-linked procollagen type XII trimer = complex of 3 3x4Hyp-3Hyp-GalHyl-COL12A1
  3x4Hyp-3Hyp-GalHyl-COL12A1: with 3 x (2S,4R)-4-hydroxyproline, (2S,3S)-3-hydroxyproline, O5-galactosyl-L-hydroxylysine
  C-linked procollagen type XIV trimer = complex of 3 3x4Hyp-3Hyp-GalHyl-COL14A1
  3x4Hyp-3Hyp-GalHyl-COL14A1: with 3 x (2S,4R)-4-hydroxyproline, (2S,3S)-3-hydroxyproline, O5-galactosyl-L-hydroxylysine
  C-linked procollagen type XVI trimer = complex of 3 3x4Hyp-3Hyp-GalHyl-COL16A1
  3x4Hyp-3Hyp-GalHyl-COL16A1: with 3 x (2S,4R)-4-hydroxyproline, (2S,3S)-3-hydroxyproline, O5-galactosyl-L-hydroxylysine
  C-linked procollagen type XVIII trimer = complex of 3 Collagen alpha-1(XVIII) chains
  Collagen alpha-1(XVIII) chains = any of 3x4Hyp-3Hyp-GalHyl-COL18A1(24-1754), 3x4Hyp-3Hyp-COL23A1 (COL26A1)
  3x4Hyp-3Hyp-GalHyl-COL18A1(24-1754): with 3 x (2S,4R)-4-hydroxyproline, (2S,3S)-3-hydroxyproline, O5-galactosyl-L-hydroxylysine
  3x4Hyp-3Hyp-COL23A1 (COL26A1): with 3 x (2S,4R)-4-hydroxyproline, (2S,3S)-3-hydroxyproline
  C-linked procollagen type XIX trimer = complex of 3 3x4Hyp-3Hyp-GalHyl-COL19A1
  3x4Hyp-3Hyp-GalHyl-COL19A1: with 3 x (2S,4R)-4-hydroxyproline, (2S,3S)-3-hydroxyproline, O5-galactosyl-L-hydroxylysine
  C-linked procollagen type XX trimer = complex of 3 3x4Hyp-3Hyp-GalHyl-COL20A1
  3x4Hyp-3Hyp-GalHyl-COL20A1: with 3 x (2S,4R)-4-hydroxyproline, (2S,3S)-3-hydroxyproline, O5-galactosyl-L-hydroxylysine
  C-linked procollagen type XXI trimer = complex of 3 Alpha-1(XXI) chains
  Alpha-1(XXI) chains = any of 3x4Hyp-3Hyp-GalHyl-COL21A1, GalHyl-COL22A1
  3x4Hyp-3Hyp-GalHyl-COL21A1: with 3 x (2S,4R)-4-hydroxyproline, (2S,3S)-3-hydroxyproline, O5-galactosyl-L-hydroxylysine
  GalHyl-COL22A1: with O5-galactosyl-L-hydroxylysine
  C-linked procollagen type XXII trimer = complex of 3 Alpha-1(XXII) chains
  Alpha-1(XXII) chains = any of 3x4Hyp-3Hyp-GalHyl-COL12A1, 3x4Hyp-3Hyp-5Hyl-COL22A1
  3x4Hyp-3Hyp-5Hyl-COL22A1: with 3 x (2S,4R)-4-hydroxyproline, (2S,3S)-3-hydroxyproline, (2S,5R)-5-hydroxylysine
  C-linked procollagen type XXVIII trimer = complex of 3 3x4Hyp-3Hyp-GalHyl-COL28A1
  3x4Hyp-3Hyp-GalHyl-COL28A1: with 3 x (2S,4R)-4-hydroxyproline, (2S,3S)-3-hydroxyproline, O5-galactosyl-L-hydroxylysine
Evidence (PubMed): 15788652, 22358839, 21172817, 21967573, 21606205, 21878990
Next: step 2

Step 2. Procollagen triple helix formation
Equation: Procollagen C-linked trimers + SERPINH1 => Collagen and procollagen triple helices:Serpin H1
Location: endoplasmic reticulum lumen
Catalysed by: LEPRE1:PPIB:CRTAP, peptidyl-prolyl cis-trans isomerase activity (EC 5.2.1.8)
Where:
  Procollagen C-linked trimers = any of C-linked procollagen type III trimer, C-linked procollagen type IV trimers, C-linked procollagen alpha-1(V)X2 alpha-2(V) trimer, C-linked procollagen type IX trimer, C-linked procollagen type X trimer, C-linked procollagen type XII trimer, C-linked procollagen type XIII trimer, C-linked procollagen type XIV trimer, C-linked procollagen type XVI trimer, C-linked procollagen type XVII trimer, C-linked procollagen type XVIII trimer, C-linked procollagen type XIX trimer, C-linked procollagen type XX trimer, C-linked procollagen type XXI trimer, C-linked procollagen type XXII trimer, C-linked procollagen type XXIII trimer, C-linked procollagen type XXV trimer, C-linked procollagen type XXVII trimer, C-linked procollagen type XXVIII trimer
  C-linked procollagen type XIII trimer = complex of 3 Alpha-1(XIII) chains
  Alpha-1(XIII) chains = any of Homologues of 3x4Hyp-3Hyp-GalHyl-COL13A1, Homologues of 3x4Hyp-3Hyp-5Hyl-COL13A1, Homologues of 3x4Hyp-3Hyp-GlcGalHyl-COL13A1, Homologues of 3x4Hyp-3Hyp-COL13A1, Homologues of 3x4Hyp-GalHyl-COL13A1, Homologues of 3x4Hyp-5Hyl-COL13A1, Homologues of 3x4Hyp-GlcGalHyl-COL13A1, Homologues of 3x4Hyp-COL13A1, Homologues of GalHyl-COL13A1, Homologues of 5Hyl-COL13A1, Homologues of COL13A1, Homologues of GlcGalHyl-COL13A1
  Homologues of 3x4Hyp-3Hyp-GalHyl-COL13A1 = any of 3x4Hyp-3Hyp-GalHyl-COL13A1 (COL16A1), 3x4Hyp-3Hyp-GalHyl-COL13A1 (LOC101747522)
  3x4Hyp-3Hyp-GalHyl-COL13A1 (COL16A1): with 3 x (2S,4R)-4-hydroxyproline, (2S,3S)-3-hydroxyproline, O5-galactosyl-L-hydroxylysine
  3x4Hyp-3Hyp-GalHyl-COL13A1 (LOC101747522): with 3 x (2S,4R)-4-hydroxyproline, (2S,3S)-3-hydroxyproline, O5-galactosyl-L-hydroxylysine
  Homologues of 3x4Hyp-3Hyp-5Hyl-COL13A1 = any of 3x4Hyp-3Hyp-5Hyl-COL13A1 (COL16A1), 3x4Hyp-3Hyp-5Hyl-COL13A1 (LOC101747522)
  3x4Hyp-3Hyp-5Hyl-COL13A1 (COL16A1): with 3 x (2S,4R)-4-hydroxyproline, (2S,3S)-3-hydroxyproline, (2S,5R)-5-hydroxylysine
  3x4Hyp-3Hyp-5Hyl-COL13A1 (LOC101747522): with 3 x (2S,4R)-4-hydroxyproline, (2S,3S)-3-hydroxyproline, (2S,5R)-5-hydroxylysine
  Homologues of 3x4Hyp-3Hyp-GlcGalHyl-COL13A1 = any of 3x4Hyp-3Hyp-GlcGalHyl-COL13A1 (COL16A1), 3x4Hyp-3Hyp-GlcGalHyl-COL13A1 (LOC101747522)
  3x4Hyp-3Hyp-GlcGalHyl-COL13A1 (COL16A1): with 3 x (2S,4R)-4-hydroxyproline, (2S,3S)-3-hydroxyproline, O5-glucosylgalactosyl-L-hydroxylysine
  3x4Hyp-3Hyp-GlcGalHyl-COL13A1 (LOC101747522): with 3 x (2S,4R)-4-hydroxyproline, (2S,3S)-3-hydroxyproline, O5-glucosylgalactosyl-L-hydroxylysine
  Homologues of 3x4Hyp-3Hyp-COL13A1 = any of 3x4Hyp-3Hyp-COL13A1 (COL16A1), 3x4Hyp-3Hyp-COL13A1 (LOC101747522)
  3x4Hyp-3Hyp-COL13A1 (COL16A1): with 3 x (2S,4R)-4-hydroxyproline, (2S,3S)-3-hydroxyproline
  3x4Hyp-3Hyp-COL13A1 (LOC101747522): with 3 x (2S,4R)-4-hydroxyproline, (2S,3S)-3-hydroxyproline
  Homologues of 3x4Hyp-GalHyl-COL13A1 = any of 3x4Hyp-GalHyl-COL13A1 (COL16A1), 3x4Hyp-GalHyl-COL13A1 (LOC101747522)
  3x4Hyp-GalHyl-COL13A1 (COL16A1): with 3 x (2S,4R)-4-hydroxyproline, O5-galactosyl-L-hydroxylysine
  3x4Hyp-GalHyl-COL13A1 (LOC101747522): with 3 x (2S,4R)-4-hydroxyproline, O5-galactosyl-L-hydroxylysine
  Homologues of 3x4Hyp-5Hyl-COL13A1 = any of 3x4Hyp-5Hyl-COL13A1 (COL16A1), 3x4Hyp-5Hyl-COL13A1 (LOC101747522)
  3x4Hyp-5Hyl-COL13A1 (COL16A1): with 3 x (2S,4R)-4-hydroxyproline, (2S,5R)-5-hydroxylysine
  3x4Hyp-5Hyl-COL13A1 (LOC101747522): with 3 x (2S,4R)-4-hydroxyproline, (2S,5R)-5-hydroxylysine
  Homologues of 3x4Hyp-GlcGalHyl-COL13A1 = any of 3x4Hyp-GlcGalHyl-COL13A1 (COL16A1), 3x4Hyp-GlcGalHyl-COL13A1 (LOC101747522)
  3x4Hyp-GlcGalHyl-COL13A1 (COL16A1): with 3 x (2S,4R)-4-hydroxyproline, O5-glucosylgalactosyl-L-hydroxylysine
  3x4Hyp-GlcGalHyl-COL13A1 (LOC101747522): with 3 x (2S,4R)-4-hydroxyproline, O5-glucosylgalactosyl-L-hydroxylysine
  Homologues of 3x4Hyp-COL13A1 = any of 3x4Hyp-COL13A1 (COL16A1), 3x4Hyp-COL13A1 (LOC101747522)
  3x4Hyp-COL13A1 (COL16A1): with 3 x (2S,4R)-4-hydroxyproline
  3x4Hyp-COL13A1 (LOC101747522): with 3 x (2S,4R)-4-hydroxyproline
  Homologues of GalHyl-COL13A1 = any of GalHyl-COL13A1 (COL16A1), GalHyl-COL13A1 (LOC101747522)
  GalHyl-COL13A1 (COL16A1): with O5-galactosyl-L-hydroxylysine
  GalHyl-COL13A1 (LOC101747522): with O5-galactosyl-L-hydroxylysine
  Homologues of 5Hyl-COL13A1 = any of 5Hyl-COL13A1 (COL16A1), 5Hyl-COL13A1 (LOC101747522)
  5Hyl-COL13A1 (COL16A1): with (2S,5R)-5-hydroxylysine
  5Hyl-COL13A1 (LOC101747522): with (2S,5R)-5-hydroxylysine
  Homologues of COL13A1 = any of COL16A1(1-717), COL13A1 (LOC101747522)
  Homologues of GlcGalHyl-COL13A1 = any of GlcGalHyl-COL13A1 (COL16A1), GlcGalHyl-COL13A1 (LOC101747522)
  GlcGalHyl-COL13A1 (COL16A1): with O5-glucosylgalactosyl-L-hydroxylysine
  GlcGalHyl-COL13A1 (LOC101747522): with O5-glucosylgalactosyl-L-hydroxylysine
  C-linked procollagen type XVII trimer = complex of 3 3x4Hyp-3Hyp-GalHyl-COL17A1(1-1497)
  3x4Hyp-3Hyp-GalHyl-COL17A1(1-1497): with 3 x (2S,4R)-4-hydroxyproline, (2S,3S)-3-hydroxyproline, O5-galactosyl-L-hydroxylysine
  C-linked procollagen type XXIII trimer = complex of 3 3x4Hyp-3Hyp-GalHyl-COL23A1 (COL26A1)
  3x4Hyp-3Hyp-GalHyl-COL23A1 (COL26A1): with 3 x (2S,4R)-4-hydroxyproline, (2S,3S)-3-hydroxyproline, O5-galactosyl-L-hydroxylysine
  C-linked procollagen type XXV trimer = complex of 3 3x4Hyp-3Hyp-GalHyl-COL25A1(1-654)
  3x4Hyp-3Hyp-GalHyl-COL25A1(1-654): with 3 x (2S,4R)-4-hydroxyproline, (2S,3S)-3-hydroxyproline, O5-galactosyl-L-hydroxylysine
  Collagen and procollagen triple helices:Serpin H1 = complex of SERPINH1, Collagen and procollagen triple helices
  Collagen and procollagen triple helices = any of Fibrillar procollagen triple helices, Non-fibrillar collagens, Transmembrane collagens
  Transmembrane collagens = any of C-linked procollagen type XIII trimer, C-linked procollagen type XVII trimer, C-linked procollagen type XXIII trimer, C-linked procollagen type XXV trimer
  LEPRE1:PPIB:CRTAP = complex of PPIB, CRTAP, LEPRE1 (P3H1)
Evidence (PubMed): 20484404, 18786928, 16172389, 7629154, 19419969, 7398630, 19781681, 15837519, 9461498, 710450, 1867713
Follows, from another pathway: Association of procollagen type III; Association of procollagen type IX; Association of procollagen type X; Association of procollagen type XII; Association of procollagen type XIII; Association of procollagen type XIV; Association of procollagen type XIX; Association of procollagen type XVI; Association of procollagen type XVII; Association of procollagen type XVIII; Association of procollagen type XX; Association of procollagen type XXI; Association of procollagen type XXII; Association of procollagen type XXIII; Association of procollagen type XXV; Association of procollagen type XXVII

Step 3. P4HB binds Collagen chains
Equation: Collagen propeptides + P4HB => P4HB:Collagen propeptides
Location: endoplasmic reticulum lumen
Where:
  Collagen propeptides = any of COL1A2(23-1366), COL3A1(24-1466), COL10A1, COL5A1(38-1838), COL8A1(28-744), LOC416696, COL11A1(36-1806), COL12A1, Homologues of COL13A1, COL14A1, COL16A1(22-1604), COL17A1(1-1497), COL18A1(24-1754), COL19A1, COL20A1, COL21A1, COL22A1, COL26A1, COL25A1(1-654), COL27A1(42-1860), COL28A1, COL4A2(26-1712), COL5A2(27-1499), COL6A2, COL9A2, COL9A3, COL4A4, COL4A5, COL6A3, COL4A6, COL4A1(24-1669)
  P4HB:Collagen propeptides = complex of Collagen propeptides, P4HB
Evidence (PubMed): 9560306, 9545296, 3571251, 3173483, 1867713

Step 4. Removal of fibrillar collagen N-propeptides
Equation: Fibrillar procollagens => Fibrillar procollagens -N
Location: extracellular region
Catalysed by: Procollagen N-proteinases, metalloendopeptidase activity (EC 3.4.24.-)
Where:
  Fibrillar procollagens = any of Procollagen type III, Procollagen alpha-1(V)X2 alpha-2(V), Procollagen type XXVII
  Procollagen type III = complex of 3 3x4Hyp-3Hyp-GalHyl-COL3A1(24-1466)
  Procollagen alpha-1(V)X2 alpha-2(V) = complex of 2 3x4Hyp-3Hyp-GalHyl-COL5A1(38-1838), 3x4Hyp-3Hyp-GalHyl-COL5A2(27-1499)
  Procollagen type XXVII = complex of 3 3x4Hyp-3Hyp-GalHyl-COL27A1(42-1860)
  Fibrillar procollagens -N = any of Procollagen type III -N, Procollagen alpha-1(V)X2 alpha-2(V) -N trimer, Procollagen type XXVII -N
  Procollagen type III -N = complex of 3 3x4Hyp-3Hyp-GalHyl-COL3A1(154-1466)
  3x4Hyp-3Hyp-GalHyl-COL3A1(154-1466): with 3 x (2S,4R)-4-hydroxyproline, (2S,3S)-3-hydroxyproline, O5-galactosyl-L-hydroxylysine
  Procollagen alpha-1(V)X2 alpha-2(V) -N trimer = complex of 3x4Hyp-3Hyp-GalHyl-COL5A2(?-1499), 2 3x4Hyp-3Hyp-GalHyl-COL5A1(?-1838)
  3x4Hyp-3Hyp-GalHyl-COL5A2(?-1499): with 3 x (2S,4R)-4-hydroxyproline, (2S,3S)-3-hydroxyproline, O5-galactosyl-L-hydroxylysine
  3x4Hyp-3Hyp-GalHyl-COL5A1(?-1838): with 3 x (2S,4R)-4-hydroxyproline, (2S,3S)-3-hydroxyproline, O5-galactosyl-L-hydroxylysine
  Procollagen type XXVII -N = complex of 3 3x4Hyp-3Hyp-GalHyl-COL27A1(625-1860)
  3x4Hyp-3Hyp-GalHyl-COL27A1(625-1860): with 3 x (2S,4R)-4-hydroxyproline, (2S,3S)-3-hydroxyproline, O5-galactosyl-L-hydroxylysine
  Procollagen N-proteinases = any of ADAMTS2, ADAMTS3, ADAMTS14
Evidence (PubMed): 10417273, 16046392, 3316206, 11741898, 7622483, 14499302, 12145749, 5289249, 4730803, 4942180, 15788652, 12646579, 11408482, 4351174, 21967573, 16556917

Step 5. Secretion of transmembrane collagens
Equation: Transmembrane collagens [endoplasmic reticulum lumen] => Transmembrane collagens [plasma membrane]
Evidence (PubMed): 19693541

Step 6. Galactosylation of collagen propeptide hydroxylysines by procollagen galactosyltransferases 1, 2
Equation: UDP-Gal + COLGALT1,COLGALT2:Lysyl hydroxylated collagen propeptides => COLGALT1,COLGALT2:Galactosyl-hydroxylysyl collagen propeptides + UDP
Location: endoplasmic reticulum lumen
Catalysed by: COLGALT1,COLGALT2:Lysyl hydroxylated collagen propeptides, procollagen galactosyltransferase activity (active unit: COLGALT1,COLGALT2) (EC 2.4.1.50)
Where:
  UDP-Gal = UDP-alpha-D-galactose(2-)
  COLGALT1,COLGALT2:Lysyl hydroxylated collagen propeptides = complex of COLGALT1,COLGALT2, Ghost homologue of Lysyl hydroxylated collagen propeptides
  COLGALT1,COLGALT2 = any of COLGALT1, COLGALT2
  COLGALT1,COLGALT2:Galactosyl-hydroxylysyl collagen propeptides = complex of Ghost homologue of Galactosyl-hydroxylysyl collagen propeptides, COLGALT1,COLGALT2
Evidence (PubMed): 19075007, 5101159, 10222355, 404321, 20470363

Step 7. Procollagen lysyl hydroxylases convert collagen lysines to 5-hydroxylysines
Equation: Lysyl hydroxylases:Lysyl hydroxylase procollagen substrates [endoplasmic reticulum membrane] + 2OG [endoplasmic reticulum lumen] + O2 [endoplasmic reticulum lumen] => Lysyl hydroxylases:Lysyl hydroxylated collagen propeptides [endoplasmic reticulum lumen] + CO2 [endoplasmic reticulum lumen] + SUCCA [endoplasmic reticulum lumen]
Catalysed by: Lysyl hydroxylases [endoplasmic reticulum membrane], procollagen-lysine 5-dioxygenase activity (EC 1.14.11.4)
Where:
  Lysyl hydroxylases:Lysyl hydroxylase procollagen substrates = complex of Ghost homologue of Lysyl hydroxylase procollagen substrates, Lysyl hydroxylases
  Lysyl hydroxylases = any of PLOD1:Fe2+ dimer, PLOD2:Fe2+ dimer
  PLOD1:Fe2+ dimer = complex of 2 PLOD1, 2 Fe2+
  PLOD2:Fe2+ dimer = complex of 2 PLOD2, 2 Fe2+
  2OG = 2-oxoglutarate(2-)
  Lysyl hydroxylases:Lysyl hydroxylated collagen propeptides = complex of Ghost homologue of Lysyl hydroxylated collagen propeptides, Lysyl hydroxylases
  SUCCA = succinate(2-)
Evidence (PubMed): 11310942, 3931636, 12475640, 9054364, 12029842, 17516569, 1577494, 6809411, 8244992, 11896059, 15231023, 9582318, 10934207

Step 8. Collagen prolyl 3-hydroxylase converts 4-Hyp collagen to 3,4-Hyp collagen
Equation: 2OG + Prolyl 3-hydroxylases:Fe2+:4-Hyp collagen propeptides + O2 => CO2 + Prolyl 3-hydroxylases:Fe2+:3,4-Hyp collagen propeptides + SUCCA
Location: endoplasmic reticulum lumen
Catalysed by: Prolyl 3-hydroxylases:Fe2+:4-Hyp collagen propeptides, procollagen-proline 3-dioxygenase activity (EC 1.14.11.7)
Where:
  Prolyl 3-hydroxylases:Fe2+:4-Hyp collagen propeptides = complex of 4-Hyp collagen propeptides, Prolyl 3-hydroxylases:Fe2+
  4-Hyp collagen propeptides = any of 3x4Hyp-COL3A1(24-1466), 3x4Hyp-COL9A1 (LOC416696), 3x4Hyp-COL5A1(38-1838), 3x4Hyp-COL8A1(28-744), 3x4Hyp-COL10A1, 3x4Hyp-COL11A1(36-1806), 3x4Hyp-COL12A1, Homologues of 3x4Hyp-COL13A1, 3x4Hyp-COL14A1, 3x4Hyp-COL19A1, 3x4Hyp-COL16A1, 3x4Hyp-COL17A1(1-1497), 3x4Hyp-COL18A1(24-1754), 3x4Hyp-COL20A1, 3x4Hyp-COL21A1, 3x4Hyp-COL22A1, 3x4Hyp-COL23A1 (COL26A1), 3x4Hyp-COL25A1(1-654), 3x4Hyp-COL27A1(42-1860), 3x4Hyp-COL28A1, 3x4Hyp-COL1A2(25-1366), 3x4Hyp-COL4A2(26-1712), 3x4Hyp-COL9A2, 3x4Hyp-COL5A2(27-1499), 3x4Hyp-COL6A2, 3x4Hyp-COL9A3, 3x4Hyp-COL4A4, 3x4Hyp-COL4A5, 4Hyp-COL6A5 (COL6A3), 3x4Hyp-COL4A6, 3x4Hyp-COL4A1(28-1669)
  3x4Hyp-COL3A1(24-1466): with 3 x (2S,4R)-4-hydroxyproline
  3x4Hyp-COL9A1 (LOC416696): with 3 x (2S,4R)-4-hydroxyproline
  3x4Hyp-COL5A1(38-1838): with 3 x (2S,4R)-4-hydroxyproline
  3x4Hyp-COL8A1(28-744): with 3 x (2S,4R)-4-hydroxyproline
  3x4Hyp-COL10A1: with 3 x (2S,4R)-4-hydroxyproline
  3x4Hyp-COL11A1(36-1806): with 3 x (2S,4R)-4-hydroxyproline
  3x4Hyp-COL12A1: with 3 x (2S,4R)-4-hydroxyproline
  3x4Hyp-COL14A1: with 3 x (2S,4R)-4-hydroxyproline
  3x4Hyp-COL19A1: with 3 x (2S,4R)-4-hydroxyproline
  3x4Hyp-COL16A1: with 3 x (2S,4R)-4-hydroxyproline
  3x4Hyp-COL17A1(1-1497): with 3 x (2S,4R)-4-hydroxyproline
  3x4Hyp-COL18A1(24-1754): with 3 x (2S,4R)-4-hydroxyproline
  3x4Hyp-COL20A1: with 3 x (2S,4R)-4-hydroxyproline
  3x4Hyp-COL21A1: with 3 x (2S,4R)-4-hydroxyproline
  3x4Hyp-COL22A1: with 3 x (2S,4R)-4-hydroxyproline
  3x4Hyp-COL23A1 (COL26A1): with 3 x (2S,4R)-4-hydroxyproline
  3x4Hyp-COL25A1(1-654): with 3 x (2S,4R)-4-hydroxyproline
  3x4Hyp-COL27A1(42-1860): with 3 x (2S,4R)-4-hydroxyproline
  3x4Hyp-COL28A1: with 3 x (2S,4R)-4-hydroxyproline
  3x4Hyp-COL1A2(25-1366): with 3 x (2S,4R)-4-hydroxyproline
  3x4Hyp-COL4A2(26-1712): with 3 x (2S,4R)-4-hydroxyproline
  3x4Hyp-COL9A2: with 3 x (2S,4R)-4-hydroxyproline
  3x4Hyp-COL5A2(27-1499): with 3 x (2S,4R)-4-hydroxyproline
  3x4Hyp-COL6A2: with 3 x (2S,4R)-4-hydroxyproline
  3x4Hyp-COL9A3: with 3 x (2S,4R)-4-hydroxyproline
  3x4Hyp-COL4A4: with 3 x (2S,4R)-4-hydroxyproline
  3x4Hyp-COL4A5: with 3 x (2S,4R)-4-hydroxyproline
  4Hyp-COL6A5 (COL6A3): with (2S,4R)-4-hydroxyproline
  3x4Hyp-COL4A6: with 3 x (2S,4R)-4-hydroxyproline
  3x4Hyp-COL4A1(28-1669): with 3 x (2S,4R)-4-hydroxyproline
  Prolyl 3-hydroxylases:Fe2+ = complex of VitC, Fe2+, Prolyl 3-hydroxylases
  VitC = L-ascorbic acid
  Prolyl 3-hydroxylases = any of Homologues of LEPREL1, LEPRE1:PPIB:CRTAP, P3H3
  Homologues of LEPREL1 = any of P3H2, LEPREL1 (P3H2)
  Prolyl 3-hydroxylases:Fe2+:3,4-Hyp collagen propeptides = complex of 3,4-Hyp collagen propeptides, Prolyl 3-hydroxylases:Fe2+
  3,4-Hyp collagen propeptides = any of 3x4Hyp-3Hyp-COL3A1(24-1466), 3x4Hyp-3Hyp-COL5A1(38-1838), 3x4Hyp-3Hyp-COL1A2(23-1366), 3x4Hyp-3Hyp-COL4A2(26-1712), 3x4Hyp-3Hyp-COL5A2(27-1499), 3x4Hyp-3Hyp-COL6A2, 3Hyp-4Hyp-COL9A3, 3x4Hyp-3Hyp-COL4A4, 3x4Hyp-3Hyp-COL4A5, 3Hyp-4Hyp-COL6A5 (COL6A3), 3x4Hyp-3Hyp-COL4A6, 3x4Hyp-3Hyp-COL9A1 (LOC416696), 3x4Hyp-3Hyp-COL8A1(28-744), 3x4Hyp-3Hyp-COL10A1, 3x4Hyp-3Hyp-COL11A1(36-1806), 3x4Hyp-3Hyp-COL12A1, Homologues of 3x4Hyp-3Hyp-COL13A1, 3x4Hyp-3Hyp-COL14A1, 3x4Hyp-3Hyp-COL19A1, 3x4Hyp-3Hyp-COL16A1, 3x4Hyp-3Hyp-COL17A1(1-1497), 3x4Hyp-3Hyp-COL18A1(24-1754), 3x4Hyp-3Hyp-COL20A1, 3x4Hyp-3Hyp-COL21A1, 3x4Hyp-3Hyp-COL22A1, 3x4Hyp-3Hyp-COL23A1 (COL26A1), 3x4Hyp-3Hyp-COL25A1(1-654), 3x4Hyp-3Hyp-COL27A1(42-1860), 3x4Hyp-3Hyp-COL28A1, 3x4Hyp-3Hyp-COL9A2, 3x4Hyp-3Hyp-COL4A1(28-1669)
  3x4Hyp-3Hyp-COL3A1(24-1466): with 3 x (2S,4R)-4-hydroxyproline, (2S,3S)-3-hydroxyproline
  3x4Hyp-3Hyp-COL5A1(38-1838): with 3 x (2S,4R)-4-hydroxyproline, (2S,3S)-3-hydroxyproline
  3x4Hyp-3Hyp-COL1A2(23-1366): with 3 x (2S,4R)-4-hydroxyproline, (2S,3S)-3-hydroxyproline
  3x4Hyp-3Hyp-COL4A2(26-1712): with 3 x (2S,4R)-4-hydroxyproline, (2S,3S)-3-hydroxyproline
  3x4Hyp-3Hyp-COL5A2(27-1499): with 3 x (2S,4R)-4-hydroxyproline, (2S,3S)-3-hydroxyproline
  3x4Hyp-3Hyp-COL6A2: with 3 x (2S,4R)-4-hydroxyproline, (2S,3S)-3-hydroxyproline
  3Hyp-4Hyp-COL9A3: with (2S,4R)-4-hydroxyproline, (2S,3S)-3-hydroxyproline
  3x4Hyp-3Hyp-COL4A4: with 3 x (2S,4R)-4-hydroxyproline, (2S,3S)-3-hydroxyproline
  3x4Hyp-3Hyp-COL4A5: with 3 x (2S,4R)-4-hydroxyproline, (2S,3S)-3-hydroxyproline
  3Hyp-4Hyp-COL6A5 (COL6A3): with (2S,4R)-4-hydroxyproline, (2S,3S)-3-hydroxyproline
  3x4Hyp-3Hyp-COL4A6: with 3 x (2S,4R)-4-hydroxyproline, (2S,3S)-3-hydroxyproline
  3x4Hyp-3Hyp-COL9A1 (LOC416696): with 3 x (2S,4R)-4-hydroxyproline, (2S,3S)-3-hydroxyproline
  3x4Hyp-3Hyp-COL8A1(28-744): with 3 x (2S,4R)-4-hydroxyproline, (2S,3S)-3-hydroxyproline
  3x4Hyp-3Hyp-COL10A1: with 3 x (2S,4R)-4-hydroxyproline, (2S,3S)-3-hydroxyproline
  3x4Hyp-3Hyp-COL11A1(36-1806): with 3 x (2S,4R)-4-hydroxyproline, (2S,3S)-3-hydroxyproline
  3x4Hyp-3Hyp-COL12A1: with 3 x (2S,4R)-4-hydroxyproline, (2S,3S)-3-hydroxyproline
  3x4Hyp-3Hyp-COL14A1: with 3 x (2S,4R)-4-hydroxyproline, (2S,3S)-3-hydroxyproline
  3x4Hyp-3Hyp-COL19A1: with 3 x (2S,4R)-4-hydroxyproline, (2S,3S)-3-hydroxyproline
  3x4Hyp-3Hyp-COL16A1: with 3 x (2S,4R)-4-hydroxyproline, (2S,3S)-3-hydroxyproline
  3x4Hyp-3Hyp-COL17A1(1-1497): with 3 x (2S,4R)-4-hydroxyproline, (2S,3S)-3-hydroxyproline
  3x4Hyp-3Hyp-COL18A1(24-1754): with 3 x (2S,4R)-4-hydroxyproline, (2S,3S)-3-hydroxyproline
  3x4Hyp-3Hyp-COL20A1: with 3 x (2S,4R)-4-hydroxyproline, (2S,3S)-3-hydroxyproline
  3x4Hyp-3Hyp-COL21A1: with 3 x (2S,4R)-4-hydroxyproline, (2S,3S)-3-hydroxyproline
  3x4Hyp-3Hyp-COL22A1: with 3 x (2S,4R)-4-hydroxyproline, (2S,3S)-3-hydroxyproline
  3x4Hyp-3Hyp-COL25A1(1-654): with 3 x (2S,4R)-4-hydroxyproline, (2S,3S)-3-hydroxyproline
  3x4Hyp-3Hyp-COL27A1(42-1860): with 3 x (2S,4R)-4-hydroxyproline, (2S,3S)-3-hydroxyproline
  3x4Hyp-3Hyp-COL28A1: with 3 x (2S,4R)-4-hydroxyproline, (2S,3S)-3-hydroxyproline
  3x4Hyp-3Hyp-COL9A2: with 3 x (2S,4R)-4-hydroxyproline, (2S,3S)-3-hydroxyproline
  3x4Hyp-3Hyp-COL4A1(28-1669): with 3 x (2S,4R)-4-hydroxyproline, (2S,3S)-3-hydroxyproline
Evidence (PubMed): 6210830, 15044469, 17055431, 19997487, 19940144, 19652424, 6250440, 164442, 17277775, 17192541, 18487197, 19021759, 4343807, 687595, 17630507, 12785781, 19419969, 6574478, 19781681, 194596

Members (sub-pathways included) (45): ADAMTS14, ADAMTS2, ADAMTS3, COL10A1, COL11A1, COL12A1, COL14A1, COL16A1, COL17A1, COL18A1, COL19A1, COL1A2, COL20A1, COL21A1, COL22A1, COL25A1, COL26A1, COL27A1, COL28A1, COL3A1, COL4A1, COL4A2, COL4A4, COL4A5, COL4A6, COL5A1, COL5A2, COL6A2, COL6A3, COL8A1, COL9A2, COL9A3, COLGALT1, COLGALT2, CRTAP, LOC101747522, LOC416696, P3H1, P3H2, P3H3, P4HB, PLOD1, PLOD2, PPIB, SERPINH1

These steps make up the pathway: Collagen biosynthesis and modifying enzymes
Reactome R-GGA-1650814; GO: collagen fibril organization (GO:0030199)

Parent pathway: Collagen formation
Contains the pathways:
- Collagen chain trimerization

Evidence (PubMed): 14698617, 9401, 710449, 5046811, 18845531, 3956164, 3722183, 710450, 1409713, 8535602, 1466761, 17550969, 7398630, 15788652, 171650, 182083, 8428977, 4366267, 8910551, 12064927, 8694764, 9724611